Pathway: Bacterial secretion system - Yersinia rohdei
KEGG pathway yro03070
Organism: Yersinia rohdei (Prokaryotes > Bacteria > Enterobacteria > Yersinia)
Genes are placed on KEGG's reference pathway by orthology. The organism may not use every step.
Class: Environmental Information Processing > Membrane transport

Gram-negative bacteria secrete a wide range of proteins whose functions include biogenesis of organelles, such as pilli and flagella, nutrient acquisition, virulence, and efflux of drugs and other toxins. Six distinct secretion systems have been shown to mediate protein export through the inner and outer membranes of Gram-negative bacteria. These pathways are highly conserved throughout the Gram-negative bacterial species. In Gram-positive bacteria, secreted proteins are commonly translocated across the single membrane by the Sec pathway or the two-arginine (Tat) pathway.

Genes:
CH64_1917: outer membrane efflux family protein [K12340]
CH64_2042: type I secretion outer membrane, TolC family protein [K12340]
eprI (CH64_2925): type III secretion apparatus needle protein [K03221]
CH64_2913: type III secretion outer membrane pore, YscC/HrcC family [K03219]
CH64_2928: type III secretion apparatus lipoprotein, YscJ/HrcJ family [K03222]
epaP (CH64_2938): type III secretion apparatus protein, YscR/HrcR family [K03226]
CH64_2939: type III secretion, HrpO family protein [K03227]
epaR (CH64_2940): type III secretion apparatus protein SpaR/YscT/HrcT [K03228]
CH64_2941: type III secretion, YscU/HrpY family protein [K03229]
CH64_2933: type III secretion, HrcV family protein [K03230]
CH64_2934: putative ATP synthase YscN [K03224; EC 7.4.2.8]
epaO (CH64_2937): type III secretion apparatus protein, YscQ/HrcQ family [K03225]
gspD (CH64_1735): type II secretion system protein D [K02453]
CH64_1726: bacterial chaperone lipo family protein [K02465]
CH64_1736: type IV pilus biogenesis family protein [K02452]
CH64_1733: type II secretion system (T2SS), F family protein [K02455]
gspG (CH64_1732): type II secretion system protein G [K02456]
gspI (CH64_1731): type II secretion system protein I [K02458]
gspJ (CH64_1730): type II secretion system protein J [K02459]
CH64_1729: type II secretion system (T2SS), K family protein [K02460]
CH64_1728: type II secretion system (T2SS), L family protein [K02461]
CH64_1734: type II/IV secretion system family protein [K02454; EC 7.4.2.8]
outO (CH64_1725): type 4 prepilin-like proteins leader peptide-processing enzyme [K02464; EC 3.4.23.43, 2.1.1.-]
secD (CH64_3550): export membrane protein SecD [K03072]
secF (CH64_3551): export membrane protein secF [K03074]
secE (CH64_2878): preprotein translocase, SecE subunit [K03073]
secG (CH64_3059): preprotein translocase, SecG subunit [K03075]
secY (CH64_2324): preprotein translocase, SecY subunit [K03076]
yajC (CH64_3549): preprotein translocase, YajC subunit [K03210]
yidC (CH64_2554): membrane protein insertase [K03217]
secA (CH64_3298): preprotein translocase, SecA subunit [K03070; EC 7.4.2.8]
CH64_3297: secretion monitor family protein [K13301]
ftsY (CH64_2815): signal recognition particle-docking protein FtsY [K03110]
secB (CH64_2667): protein-export chaperone SecB [K03071]
ffh (CH64_3457): signal recognition particle protein [K03106; EC 3.6.5.4]
tatA (CH64_2850): twin arginine-targeting translocase, TatA/E family protein [K03116]
tatB (CH64_2851): twin arginine-targeting protein translocase TatB [K03117]
tatC (CH64_2852): twin arginine-targeting protein translocase TatC [K03118]
tatA (CH64_3710): twin arginine-targeting translocase, TatA/E family protein [K03425]
CH64_1897: Rhs element Vgr family protein [K11904]
CH64_3139: Rhs element Vgr family protein [K11904]
CH64_1901: type VI secretion system effector, Hcp1 family protein [K11903]
CH64_3134: type VI secretion system effector, Hcp1 family protein [K11903]
CH64_1885: type VI secretion lipofamily protein [K11906]
CH64_3135: type VI secretion lipofamily protein [K11906]
CH64_1889: intracellular multiplication and macrophage-killing family protein [K11891]
CH64_3138: intracellular multiplication and macrophage-killing family protein [K11891]
CH64_1903: type IV/VI secretion system, DotU family domain protein [K11892]
CH64_3137: type VI secretion system peptidoglycan-associated domain protein [K11892]
clpV (CH64_1900): type VI secretion ATPase, ClpV1 family [K11907]
clpV (CH64_3127): type VI secretion ATPase, ClpV1 family [K11907]
